Pyruvate oxidation in Jeotgalibaca dankookensis EX-07

Genome GCF_002005405.1 (Bacilli); 4 of 10 orthologous groups present.

- AcoB, Pyruvate/2-oxoglutarate/acetoin dehydrogenase complex, dehydrogenase (E1) component, beta subunit (COG0022; EC 1.2.4.1): BW727_RS02540 (WP_062467671.1, 325 aa), BW727_RS09500 (WP_062467766.1, 328 aa)
  N(6)-[(R)-lipoyl]-L-lysyl-[protein] + pyruvate + H(+) = N(6)-[(R)-S(8)-acetyldihydrolipoyl]-L-lysyl-[protein] + CO2
- AceF, Pyruvate/2-oxoglutarate dehydrogenase complex, dihydrolipoamide acyltransferase (E2) component (COG0508; EC 2.3.1.12): BW727_RS02545 (WP_062467672.1, 554 aa), BW727_RS09505 (WP_062467765.1, 448 aa)
  N(6)-[(R)-dihydrolipoyl]-L-lysyl-[protein] + acetyl-CoA = N(6)-[(R)-S(8)-acetyldihydrolipoyl]-L-lysyl-[protein] + CoA
- AcoA, TPP-dependent pyruvate or acetoin dehydrogenase subunit alpha (COG1071; EC 1.2.4.1): BW727_RS02535 (WP_062467670.1, 369 aa), BW727_RS09495 (WP_062467767.1, 328 aa)
  N(6)-[(R)-lipoyl]-L-lysyl-[protein] + pyruvate + H(+) = N(6)-[(R)-S(8)-acetyldihydrolipoyl]-L-lysyl-[protein] + CO2
- PflD, Pyruvate-formate lyase (COG1882; EC 2.3.1.54): BW727_RS09655 (WP_062469730.1, 756 aa)
  formate + acetyl-CoA = pyruvate + CoA
Not found in this genome: PorA (COG0674), PorB (COG1013), PorG (COG1014), PorD (COG1144), AceE (COG2609), PDC1 (COG3961)
